Phospholipid biosynthesis in Thermoclostridium stercorarium sub stercorarium DSM 8532

Genome GCF_000331995.1 (Clostridia); 3 of 8 orthologous groups present.

- PlsC, 1-acyl-sn-glycerol-3-phosphate acyltransferase (COG0204; EC 2.3.1.51): CST_RS06835 (WP_015359120.1, 404 aa), CST_RS07125 (WP_242823530.1, 175 aa), CST_RS08140 (WP_015359397.1, 648 aa)
  a 1-acyl-sn-glycero-3-phosphate + an acyl-CoA = a 1,2-diacyl-sn-glycero-3-phosphate + CoA
- CdsA, CDP-diglyceride synthetase (COG0575; EC 2.7.7.41): CST_RS00375 (WP_015357809.1, 271 aa)
  a 1,2-diacyl-sn-glycero-3-phosphate + CTP + H(+) = a CDP-1,2-diacyl-sn-glycerol + diphosphate
- PgsA, Phosphatidylglycerophosphate synthase (COG0558; EC 2.7.8.5): CST_RS05405 (WP_015358835.1, 189 aa), CST_RS07015 (WP_015359160.1, 183 aa)
  a CDP-1,2-diacyl-sn-glycerol + sn-glycerol 3-phosphate = a 1,2-diacyl-sn-glycero-3-phospho-(1'-sn-glycero-3'-phosphate) + CMP + H(+)
Not found in this genome: PlsB (COG2937), Cls (COG1502), Psd (COG0688), PgpA (COG1267), PgpB (COG0671)
